Organism: Zea mays
Source: MapMan bin assignment (PLAZA 5.0)

Genes assigned to this bin (15):
LOC100280363 LOC100286234 LOC103652674 LOC100281331 LOC100304272 LOC100278349 LOC103643384 LOC100217097 LOC100217229 LOC100191705 LOC107522034 Zm00001eb271840 LOC100382633 LOC100384528 LOC103634485

MapMan bin: Cytoskeleton organisation > endoplasmic reticulum-cytoskeleton-plasma membrane interface > contact site protein (VAP27)
Identifier: 20.7.1
Parent bin: Cytoskeleton organisation > endoplasmic reticulum-cytoskeleton-plasma membrane interface
